Organism: Odoribacter laneus YIT 12061. Proteins placed by automatic annotation (unreviewed entries).

Sub-pathway: CoA from (R)-pantothenate
Step 1 of 5: pantothenate kinase (EC 2.7.1.33). Genes: coaX (HMPREF9449_03010, H1DL74)
  (R)-pantothenate + ATP = (R)-4'-phosphopantothenate + ADP + H(+) [RHEA:16373]
Step 3 of 5: phosphopantothenoylcysteine decarboxylase (EC 4.1.1.36); phosphopantothenate--cysteine ligase (CTP) (EC 6.3.2.5). Genes: coaBC (HMPREF9449_02494, H1DJQ8)
  N-[(R)-4-phosphopantothenoyl]-L-cysteine + H(+) = (R)-4'-phosphopantetheine + CO2 [RHEA:16793]
  (R)-4'-phosphopantothenate + L-cysteine + CTP = N-[(R)-4-phosphopantothenoyl]-L-cysteine + CMP + diphosphate + H(+) [RHEA:19397]
Step 4 of 5: pantetheine-phosphate adenylyltransferase (EC 2.7.7.3). Genes: coaD (HMPREF9449_00177, H1DCX0)
  (R)-4'-phosphopantetheine + ATP + H(+) = 3'-dephospho-CoA + diphosphate [RHEA:19801]
Step 5 of 5: dephospho-CoA kinase (EC 2.7.1.24). Genes: coaE (HMPREF9449_01407, H1DGM1)
  3'-dephospho-CoA + ATP = ADP + CoA + H(+) [RHEA:18245]

Pathway: coenzyme A biosynthesis (cofactor biosynthesis) in Odoribacter laneus YIT 12061.
